A KEGG organism pathway
Organism: Pseudalgibacter alginicilyticus (Prokaryotes > Bacteria > Bacteroidota > Pseudalgibacter)
Genes are placed on KEGG's reference pathway by orthology. The organism may not use every step.

Reactions:
L-Glutamate <=> Ammonia + 2-Oxoglutarate. L-Glutamate + NAD+ + H2O <=> 2-Oxoglutarate + Ammonia + NADH + H+ (R00243, EC 1.4.1.2). Catalysed by glutamate dehydrogenase: APS56_06290.
L-Glutamate <=> Ammonia + 2-Oxoglutarate. L-Glutamate + NADP+ + H2O <=> 2-Oxoglutarate + Ammonia + NADPH + H+ (R00248, EC 1.4.1.13, 1.4.1.4). Catalysed by glutamate dehydrogenase (NADP+): APS56_10135; glutamate synthase (NADPH) large chain: APS56_09435; glutamate synthase (NADPH) small chain: gltD (APS56_09430).
L-Glutamine + 2-Oxoglutarate => L-Glutamate. 2 L-Glutamate + NADP+ <=> L-Glutamine + 2-Oxoglutarate + NADPH + H+ (R00114, EC 1.4.1.13). Catalysed by glutamate synthase (NADPH) large chain: APS56_09435; glutamate synthase (NADPH) small chain: gltD.
L-Glutamate => L-Glutamine. ATP + L-Glutamate + Ammonia <=> ADP + Orthophosphate + L-Glutamine (R00253, EC 6.3.1.2). Catalysed by glutamine synthetase: APS56_05070, APS56_05075.
L-Glutamine => Ammonia + L-Glutamate. L-Glutamine + H2O <=> L-Glutamate + Ammonia (R00256, EC 3.5.1.2, 6.3.5.5). Catalysed by glutaminase: APS56_03600; carbamoyl-phosphate synthase large subunit: APS56_02240, APS56_06205, APS56_15270; carbamoyl-phosphate synthase small subunit: APS56_14080.
L-Glutamine => Carbamoyl phosphate. 2 ATP + L-Glutamine + HCO3- + H2O <=> 2 ADP + Orthophosphate + L-Glutamate + Carbamoyl phosphate (R00575, EC 6.3.5.5). Catalysed by carbamoyl-phosphate synthase large subunit: APS56_02240, APS56_06205, APS56_15270; carbamoyl-phosphate synthase small subunit: APS56_14080.
2-Oxoglutaramate => 2-Oxoglutarate. 2-Oxoglutaramate + H2O <=> 2-Oxoglutarate + Ammonia (R00269, EC 3.5.1.3). Catalysed by omega-amidase: APS56_12290.
L-Glutamine => D-Glucosamine 6-phosphate. L-Glutamine + D-Fructose 6-phosphate <=> L-Glutamate + D-Glucosamine 6-phosphate (R00768, EC 2.6.1.16). Catalysed by glutamine---fructose-6-phosphate transaminase (isomerizing): APS56_12040.
L-Glutamine => 5-Phosphoribosylamine. 5-Phosphoribosylamine + Diphosphate + L-Glutamate <=> L-Glutamine + 5-Phospho-alpha-D-ribose 1-diphosphate + H2O (R01072, EC 2.4.2.14). Catalysed by amidophosphoribosyltransferase: APS56_11385.
(S)-1-Pyrroline-5-carboxylate <=> L-Glutamate. (S)-1-Pyrroline-5-carboxylate + NAD+ + 2 H2O <=> L-Glutamate + NADH + H+ (R00707, EC 1.2.1.88). Catalysed by RHH-type transcriptional regulator, proline utilization regulon repressor / proline dehydrogenase / delta 1-pyrroline-5-carboxylate dehydrogenase: APS56_02310.
(S)-1-Pyrroline-5-carboxylate <=> L-Glutamate. (S)-1-Pyrroline-5-carboxylate + NADP+ + 2 H2O <=> L-Glutamate + NADPH + H+ (R00708, EC 1.2.1.88). Catalysed by RHH-type transcriptional regulator, proline utilization regulon repressor / proline dehydrogenase / delta 1-pyrroline-5-carboxylate dehydrogenase: APS56_02310.
Pyruvate => L-Alanine. L-Alanine + NAD+ + H2O <=> Pyruvate + Ammonia + NADH + H+ (R00396, EC 1.4.1.1). Catalysed by alanine dehydrogenase: APS56_02065, APS56_12265.
2-Oxosuccinamate => Oxaloacetate. 2-Oxosuccinamate + H2O <=> Oxaloacetate + Ammonia (R00348, EC 3.5.1.3). Catalysed by omega-amidase: APS56_12290.
L-Aspartate <=> Oxaloacetate. L-Aspartate + 2-Oxoglutarate <=> Oxaloacetate + L-Glutamate (R00355, EC 2.6.1.1). Catalysed by aspartate aminotransferase: APS56_08285, APS56_14770.
L-Aspartate => Oxaloacetate. L-Aspartate + H2O + Oxygen <=> Oxaloacetate + Ammonia + Hydrogen peroxide (R00357, EC 1.4.3.16). Catalysed by L-aspartate oxidase: APS56_09480.
L-Asparagine => L-Aspartate. L-Asparagine + H2O <=> L-Aspartate + Ammonia (R00485, EC 3.5.1.1). Catalysed by L-asparaginase: APS56_08105.
L-Aspartate => N6-(1,2-Dicarboxyethyl)-AMP. GTP + IMP + L-Aspartate <=> GDP + Orthophosphate + N6-(1,2-Dicarboxyethyl)-AMP (R01135, EC 6.3.4.4). Catalysed by adenylosuccinate synthase: APS56_03925.
N6-(1,2-Dicarboxyethyl)-AMP => Fumarate. N6-(1,2-Dicarboxyethyl)-AMP <=> Fumarate + AMP (R01083, EC 4.3.2.2). Catalysed by adenylosuccinate lyase: APS56_15355.
L-Aspartate => N-Carbamoyl-L-aspartate. Carbamoyl phosphate + L-Aspartate <=> Orthophosphate + N-Carbamoyl-L-aspartate (R01397, EC 2.1.3.2). Catalysed by aspartate carbamoyltransferase catalytic subunit: APS56_01655.
L-Aspartate => N-(L-Arginino)succinate. ATP + L-Citrulline + L-Aspartate <=> AMP + Diphosphate + N-(L-Arginino)succinate (R01954, EC 6.3.4.5). Catalysed by argininosuccinate synthase: APS56_07505.
N-(L-Arginino)succinate => Fumarate. N-(L-Arginino)succinate <=> Fumarate + L-Arginine (R01086, EC 4.3.2.1). Catalysed by argininosuccinate lyase: APS56_07465.

This pathway is Alanine, aspartate and glutamate metabolism - Pseudalgibacter alginicilyticus.
KEGG pathway ahz00250
Class: Metabolism > Amino acid metabolism
